A KEGG organism pathway
Organism: Kribbella flavida (Prokaryotes > Bacteria > Actinomycetota > Kribbella)
The steps and any description are KEGG's general ones. This genome's genes are matched to them by orthology.

Reactions
  L-Asparagine => L-Aspartate. L-Asparagine + H2O <=> L-Aspartate + Ammonia (R00485, EC 3.5.1.1). Catalysed by L-asparaginase: Kfla_4787.
  3-Cyano-L-alanine => gamma-Glutamyl-beta-cyanoalanine. 3-Cyano-L-alanine + L-Glutamate <=> gamma-Glutamyl-beta-cyanoalanine + H2O (R03970, EC 2.3.2.2). Catalysed by gamma-glutamyltranspeptidase / glutathione hydrolase: Kfla_3627, Kfla_4718, Kfla_5445.
  3-Aminopropiononitrile => gamma-Glutamyl-beta-aminopropiononitrile. 3-Aminopropiononitrile + L-Glutamate <=> gamma-Glutamyl-beta-aminopropiononitrile + H2O (R03971, EC 2.3.2.2). Catalysed by gamma-glutamyltranspeptidase / glutathione hydrolase: Kfla_3627, Kfla_4718, Kfla_5445.
  Dhurrin => (S)-4-Hydroxymandelonitrile. Dhurrin + H2O <=> (S)-4-Hydroxymandelonitrile + beta-D-Glucose (R10035, EC 3.2.1.21). Catalysed by beta-glucosidase: Kfla_1825, Kfla_3310, Kfla_4693, Kfla_6337; beta-glucosidase: Kfla_1071, Kfla_3926, Kfla_5258, Kfla_5268, Kfla_5276.
  Glycine <=> L-Serine. 5,10-Methylenetetrahydrofolate + Glycine + H2O <=> Tetrahydrofolate + L-Serine (R00945, EC 2.1.2.1). Catalysed by glycine hydroxymethyltransferase: Kfla_3330.
  Prunasin => Mandelonitrile. Prunasin + H2O <=> Mandelonitrile + D-Glucose (R02558, EC 3.2.1.21). Catalysed by beta-glucosidase: Kfla_1825, Kfla_3310, Kfla_4693, Kfla_6337; beta-glucosidase: Kfla_1071, Kfla_3926, Kfla_5258, Kfla_5268, Kfla_5276.
  Amygdalin => Prunasin. Prunasin + D-Glucose <=> Amygdalin + H2O (R02985, EC 3.2.1.21). Catalysed by beta-glucosidase: Kfla_1825, Kfla_3310, Kfla_4693, Kfla_6337; beta-glucosidase: Kfla_1071, Kfla_3926, Kfla_5258, Kfla_5268, Kfla_5276.
  Lotaustralin => (2R)-2-Hydroxy-2-methylbutanenitrile. Lotaustralin + H2O <=> (2R)-2-Hydroxy-2-methylbutanenitrile + beta-D-Glucose (R10039, EC 3.2.1.21). Catalysed by beta-glucosidase: Kfla_1825, Kfla_3310, Kfla_4693, Kfla_6337; beta-glucosidase: Kfla_1071, Kfla_3926, Kfla_5258, Kfla_5268, Kfla_5276.
  Linamarin => Acetone cyanohydrin. Linamarin + H2O <=> Acetone cyanohydrin + beta-D-Glucose (R10040, EC 3.2.1.21). Catalysed by beta-glucosidase: Kfla_1825, Kfla_3310, Kfla_4693, Kfla_6337; beta-glucosidase: Kfla_1071, Kfla_3926, Kfla_5258, Kfla_5268, Kfla_5276.

The pathway described above: Cyanoamino acid metabolism - Kribbella flavida
KEGG pathway kfl00460
Class: Metabolism > Metabolism of other amino acids
